# Mitophagy - animal - Desmodus rotundus (common vampire bat)
KEGG pathway dro04137
Organism: Desmodus rotundus (common vampire bat) (Eukaryotes > Animals > Mammals > Chiroptera)
Derived from the reference map by orthology, which does not show that the pathway is active here.
Class: Cellular Processes > Transport and catabolism

Mitochondria act as the energy powerhouse of the cell, and are essential for eukaryotic cells to grow and function normally. However, deleterious byproducts of oxidative phosphorylation process called reactive oxidative species (ROS) lead to mitochondrial dysfunction. If the damage is too excessive to be repaired, such mitochondria are selectively recognized and targeted for degradation by a specific mode of autophagy, termed mitophagy. The loss of the mitochondrial membrane potential can induce mitophagy, involving the kinase PINK1 and the E3 ligase Parkin. PINK1 serves as the sensor for the mitochondrial depolarization and recruits Parkin, followed by ubiquitin-dependent recruitment of mitophagy receptors. There are also several PINK1/Parkin-independent mitophagy pathways, in which a group of LIR-containing receptors are required in response to different stimuli. Mitophagy contributes to the maintenance of a healthy mitochondrial network and the prevention of programmed cell death.

## Interactions and regulation (reference wiring, genes placed by orthology)
* Key: -> activation, -| inhibition, => induced expression, =| repressed expression, --- binding, -+- dissociation, ..> indirect effect, -/- lost interaction, ... state change.
* AMFR -> the complex of UBA52 group (UBA52, RPS27A, 112319867 [RP-L40e], 112300751 [RP-S27Ae], 112309853 [RP-S27Ae], 112314911 [RP-S27Ae], 112319227 [RP-S27Ae], 112320063 [RP-S27Ae]) + MFN1 group (MFN1, MFN2, RHOT1, RHOT2, FKBP8, TOMM70) (ubiquitination)
* SMURF2/SMURF1 -> the complex of UBA52 group + MFN1 group (ubiquitination)
* TRAF2 -> the complex of UBA52 group + MFN1 group (ubiquitination)
* MARCHF5 -> the complex of UBA52 group + MFN1 group (ubiquitination)
* AMBRA1 -> PINK1; HUWE1
* PINK1 -> BCL2L1 (phosphorylation)
* BCL2L1 -| PXMP2
* PXMP2 -| FUNDC1/112307729 [FUNDC1] (dephosphorylation)
* FUNDC1/112307729 [FUNDC1] --- GABARAPL2 group (GABARAPL2, GABARAP, GABARAPL1, MAP1LC3B, MAP1LC3A, MAP1LC3C, 112308248 [MAP1LC])
* HUWE1 -> the complex of UBA52 group + MFN1 group (ubiquitination)
* the complex of PINK1 + TOMM40L/TOMM40 + TOMM70 + TOMM20/TOMM20L + TOMM7 -> SIAH1; ARIH1; BECN1/BECN2
* the complex of PINK1 + TOMM40L/TOMM40 + TOMM70 + TOMM20/TOMM20L + TOMM7 -> PRKN (phosphorylation)
* ARIH1 -> the complex of UBA52 group + MFN1 group (ubiquitination)
* SIAH1 -> the complex of UBA52 group + MFN1 group (ubiquitination)
* PRKN -> the complex of UBA52 group + MFN1 group (ubiquitination)
* PRKN -| MFN2
* MFN2 --- OPA1
* MUL1 -> the complex of UBA52 group + MFN1 group (ubiquitination)
* TBK1 -> SQSTM1; CALCOCO2; OPTN (phosphorylation)
* CALCOCO2 --- GABARAPL2 group
* SQSTM1 --- GABARAPL2 group
* OPTN --- GABARAPL2 group
* USP8 -> PRKN
* USP15 -| MFN1 group
* MFN1 group --- TAX1BP1; SQSTM1; CALCOCO2; OPTN; NBR1
* TAX1BP1 --- GABARAPL2 group
* NBR1 --- GABARAPL2 group
* USP30 -| MFN1 group
* CSNK2A2/CSNK2A1/CSNK2B -| FUNDC1/112307729 [FUNDC1] (phosphorylation)
* SRC -| FUNDC1/112307729 [FUNDC1] (phosphorylation)
* ULK1 -> FUNDC1/112307729 [FUNDC1]; BNIP3; 112305112 [BNIP3L] (phosphorylation)
* 112305112 [BNIP3L] --- GABARAPL2 group
* BNIP3 --- GABARAPL2 group
* EIF2AK3 phosphorylates EIF2S1
* EIF2S1 -> ATF4
* ATF4 => PRKN
* HRAS group (HRAS, KRAS, NRAS, MRAS, RRAS, RRAS2, 112304041 [KRAS]) -> HIF1A (indirect effect)
* HIF1A => BNIP3; 112305112 [BNIP3L]
* MAPK9/MAPK8/MAPK10 -> JUN (phosphorylation)
* E2F1 => BNIP3
* RELA =| BNIP3
* BCL2L13 --- GABARAPL2 group
* FKBP8 --- GABARAPL2 group
* MUL1 --- GABARAPL2 group
* SAMM50 --- GABARAPL2 group
* PHB2 --- GABARAPL2 group
* NLRX1 --- GABARAPL2 group
* MTX2/MTX3/MTX1 --- GABARAPL2 group
* FOXO3 -> CITED2
* CITED2 =| 112305112 [BNIP3L]
* SP1 => 112305112 [BNIP3L]
* TP53 => 112305112 [BNIP3L]
* RABGEF1 -> RAB5A/RAB5B/RAB5C
* the complex of MON1B/MON1A + CCZ1 -> RAB7A/RAB7B
* PRKN -> MITF; TFEB; TFE3 (indirect effect)
* FIS1 -> TBC1D15/TBC1D17
* TBC1D15/TBC1D17 -> RAB7A/RAB7B

## Genes
* HRAS (112317099): GTPase HRas isoform X1 [K02833]
* UBA52 (112305093): ubiquitin-60S ribosomal protein L40 [K02927]
* 112319867: ubiquitin-60S ribosomal protein L40-like [K02927]
* RPS27A (112297914): ubiquitin-40S ribosomal protein S27a [K02977]
* 112300751: ubiquitin-like [K02977]
* 112309853: ubiquitin-like [K02977]
* 112314911: ubiquitin-40S ribosomal protein S27a [K02977]
* 112319227: ubiquitin-like [K02977]
* 112320063: ubiquitin-40S ribosomal protein S27a-like [K02977]
* CSNK2A2 (112296650): casein kinase II subunit alpha' [K03097; EC 2.7.11.1]
* CSNK2A1 (112303577): casein kinase II subunit alpha [K03097; EC 2.7.11.1]
* CSNK2B (112302356): casein kinase II subunit beta [K03115]
* TRAF2 (112306448): TNF receptor-associated factor 2 [K03173; EC 2.3.2.27]
* EIF2S1 (112311304): eukaryotic translation initiation factor 2 subunit 1 [K03237]
* ATF4 (112321682): cyclic AMP-dependent transcription factor ATF-4 [K04374]
* MAPK9 (112296379): mitogen-activated protein kinase 9 isoform X1 [K04440; EC 2.7.11.24]
* MAPK8 (112305558): mitogen-activated protein kinase 8 isoform X1 [K04440; EC 2.7.11.24]
* MAPK10 (112317841): mitogen-activated protein kinase 10 isoform X1 [K04440; EC 2.7.11.24]
* JUN (112314642): LOW QUALITY PROTEIN: transcription factor AP-1 [K04448]
* TP53 (112308825): cellular tumor antigen p53 [K04451]
* SIAH1 (112296689): E3 ubiquitin-protein ligase SIAH1 [K04506; EC 2.3.2.27]
* PRKN (112297296): E3 ubiquitin-protein ligase parkin-like [K04556; EC 2.3.2.31]
* BCL2L1 (112304196): bcl-2-like protein 1 [K04570]
* SMURF2 (112316205): E3 ubiquitin-protein ligase SMURF2 [K04678; EC 2.3.2.26]
* SMURF1 (112320355): E3 ubiquitin-protein ligase SMURF1 [K04678; EC 2.3.2.26]
* SP1 (112318338): transcription factor Sp1 [K04684]
* RELA (112317202): transcription factor p65 [K04735]
* TBK1 (112319039): serine/threonine-protein kinase TBK1 [K05410; EC 2.7.11.10]
* PINK1 (112298995): serine/threonine-protein kinase PINK1, mitochondrial [K05688; EC 2.7.11.1]
* SRC (112303920): proto-oncogene tyrosine-protein kinase Src [K05704; EC 2.7.10.2]
* MFN2 (112299118): mitofusin 2 [K06030; EC 3.6.5.-]
* SAMM50 (112321852): sorting and assembly machinery component 50 homolog [K07277]
* 112304041: GTPase KRas [K07827]
* KRAS (112318275): LOW QUALITY PROTEIN: GTPase KRas [K07827]
* NRAS (112313707): GTPase NRas [K07828]
* RRAS (112310162): ras-related protein R-Ras [K07829]
* RRAS2 (112303376): ras-related protein R-Ras2 [K07830]
* MRAS (112309967): ras-related protein M-Ras [K07831]
* RHOT1 (112308436): mitochondrial Rho GTPase 1 [K07870; EC 3.6.5.-]
* RHOT2 (112298263): mitochondrial Rho GTPase 2 [K07871; EC 3.6.5.-]
* RAB5A (112309570): ras-related protein Rab-5A [K07887]
* RAB5B (112319058): ras-related protein Rab-5B [K07888]
* RAB5C (112298559): ras-related protein Rab-5C [K07889]
* RAB7A (112322754): ras-related protein Rab-7a [K07897; EC 3.6.5.2]
* RAB7B (112314978): Ras-related protein Rab-7B [K07898]
* HIF1A (112311145): hypoxia-inducible factor 1-alpha [K08268]
* BECN1 (112298578): beclin-1 [K08334]
* BECN2 (112318767): beclin-2 [K08334]
* GABARAPL2 (112300737): gamma-aminobutyric acid receptor-associated protein-like 2 [K08341]
* GABARAP (112308640): gamma-aminobutyric acid receptor-associated protein [K08341]
* GABARAPL1 (112321793): gamma-aminobutyric acid receptor-associated protein-like 1 [K08341]
* EIF2AK3 (112297566): eukaryotic translation initiation factor 2-alpha kinase 3 isoform X1 [K08860; EC 2.7.11.1]
* TFE3 (112322459): transcription factor E3 [K09105]
* FOXO3 (112296999): forkhead box protein O3 [K09408]
* MITF (112301221): microphthalmia-associated transcription factor [K09455]
* FKBP8 (112305197): peptidyl-prolyl cis-trans isomerase FKBP8 isoform X1 [K09574; EC 5.2.1.8]
* MAP1LC3B (112300704): LOW QUALITY PROTEIN: microtubule-associated proteins 1A/1B light chain 3B [K10435]
* MAP1LC3A (112303948): microtubule-associated proteins 1A/1B light chain 3A [K10435]
* 112308248: microtubule-associated proteins 1A/1B light chain 3B-like [K10435]
* MAP1LC3C (112318768): microtubule-associated proteins 1A/1B light chain 3C [K10435]
* HUWE1 (112322426): E3 ubiquitin-protein ligase HUWE1 [K10592; EC 2.3.2.26]
* AMFR (112296670): E3 ubiquitin-protein ligase AMFR [K10636; EC 2.3.2.36]
* MARCHF5 (112307319): E3 ubiquitin-protein ligase MARCH5 [K10660; EC 2.3.2.27]
* TOMM40L (112297255): mitochondrial import receptor subunit TOM40B [K11518]
* TOMM40 (112312935): mitochondrial import receptor subunit TOM40 homolog [K11518]
* USP8 (112311223): ubiquitin carboxyl-terminal hydrolase 8 isoform X1 [K11839; EC 3.4.19.12]
* USP30 (112310615): ubiquitin carboxyl-terminal hydrolase 30 isoform X1 [K11851; EC 3.4.19.12]
* ARIH1 (112301827): E3 ubiquitin-protein ligase ARIH1 [K11968; EC 2.3.2.31]
* NLRX1 (112314296): NLR family member X1 [K12653]
* VCP (112304438): transitional endoplasmic reticulum ATPase [K13525]
* SQSTM1 (112296377): sequestosome-1 isoform X1 [K14381]
* BNIP3 (112300237): BCL2/adenovirus E1B 19 kDa protein-interacting protein 3 [K15464]
* 112305112: LOW QUALITY PROTEIN: BCL2/adenovirus E1B 19 kDa protein-interacting protein 3-like [K15465]
* BCL2L13 (112311657): Bcl-2-like protein 13 [K15485]
* TFEB (112302164): transcription factor EB [K15590]
* PXMP2 (112310429): serine/threonine-protein phosphatase PGAM5, mitochondrial [K15637; EC 3.1.3.16]
* MUL1 (112299174): mitochondrial ubiquitin ligase activator of NFKB 1 [K15688; EC 2.3.2.27]
* OPA1 (112300998): dynamin-like 120 kDa protein, mitochondrial isoform X1 [K17079; EC 3.6.5.5]
* PHB2 (112321869): prohibitin-2 [K17081]
* E2F1 (112303722): transcription factor E2F1 [K17454]
* TOMM70 (112302592): mitochondrial import receptor subunit TOM70 [K17768]
* TOMM20 (112305949): mitochondrial import receptor subunit TOM20 homolog [K17770]
* TOMM20L (112310977): TOMM20-like protein 1 [K17770]
* TOMM7 (112307023): mitochondrial import receptor subunit TOM7 homolog [K17771]
* MTX2 (112305726): metaxin [K17776]
* MTX3 (112307531): metaxin [K17776]
* MTX1 (112316843): metaxin [K17776]
* ATG9A (112307809): autophagy-related protein 9 [K17907]
* ATG9B (112308356): autophagy-related protein 9 [K17907]
* FIS1 (112315030): mitochondrial fission 1 protein [K17969]
* AMBRA1 (112303248): activating molecule in BECN1-regulated autophagy protein 1 isoform X1 [K17985]
* 112307729: FUN14 domain-containing protein 1 [K17986]
* FUNDC1 (112322505): FUN14 domain-containing protein 1 [K17986]
* NBR1 (112298587): next to BRCA1 gene 1 protein [K17987]
* TBC1D17 (112310068): TBC1 domain family member 17 [K19945]
* OPTN (112322888): optineurin [K19946]
* RABGEF1 (112314800): Rab5 GDP/GTP exchange factor [K20131]
* TBC1D15 (112319177): TBC1 domain family member 15 [K20168]
* MON1B (112300733): vacuolar fusion protein MON1 [K20195]
* MON1A (112309630): vacuolar fusion protein MON1 [K20195]
* USP15 (112319146): ubiquitin carboxyl-terminal hydrolase 15 isoform X1 [K21343; EC 3.4.19.12]
* TAX1BP1 (112306847): Tax1-binding protein 1 [K21347]
* CALCOCO2 (112316317): calcium-binding and coiled-coil domain-containing protein 2 [K21348]
* MFN1 (112307684): mitofusin 1 [K21356; EC 3.6.5.-]
* ULK1 (112310681): serine/threonine-protein kinase ULK1 [K21357; EC 2.7.11.1]
* CITED2 (112297390): Cbp/p300-interacting transactivator 2 [K21361]
* CCZ1 (112319621): vacuolar fusion protein CCZ1, animal type [K27045]
